One subsystem of AGORA2 Klebsiella aerogenes CAV1320, a genome-scale metabolic model of Klebsiella aerogenes CAV1320, version 2.01: 15 reactions and 23 genes.
Reactions are grouped by the subsystem they have in other AGORA2 strains.

1. 3-deoxy-D-arabino-heptulosonate 7-phosphate synthetase, EC 4.1.2.15
   D-Erythrose 4-phosphate + H2O + Phosphoenolpyruvate → 2-Dehydro-3-deoxy-D-arabino-heptonate 7-phosphate + phosphate  (cytoplasm)
   Genes: unknown gene and (Klebsiella_aerogenes_CAV1320__.RAST.CDS.4319 or Klebsiella_aerogenes_CAV1320__.RAST.CDS.1726 or Klebsiella_aerogenes_CAV1320__.RAST.CDS.1152) and unknown gene
   MetaNetX MNXR1486

2. 3-dehydroquinate synthase, EC 4.2.3.4
   2-Dehydro-3-deoxy-D-arabino-heptonate 7-phosphate → 3-Dehydroquinate + phosphate  (cytoplasm)
   Genes: Klebsiella_aerogenes_CAV1320__.RAST.CDS.3521
   MetaNetX MNXR1594

3. 3-dehydroquinate dehydratase, irreversible, EC 4.2.1.10
   3-Dehydroquinate → 3-Dehydroshikimate + H2O  (cytoplasm)
   Genes: Klebsiella_aerogenes_CAV1320__.RAST.CDS.2369 or Klebsiella_aerogenes_CAV1320__.RAST.CDS.3617
   MetaNetX MNXR55233

4. shikimate dehydrogenase, EC 1.1.1.25
   3-Dehydroshikimate + H+ + NADPH ⇌ NADP+ + Shikimate  (cytoplasm)
   Genes: Klebsiella_aerogenes_CAV1320__.RAST.CDS.3603 or Klebsiella_aerogenes_CAV1320__.RAST.CDS.1126 or Klebsiella_aerogenes_CAV1320__.RAST.CDS.2367
   MetaNetX MNXR55917

5. shikimate kinase, EC 2.7.1.71
   ATP + Shikimate → ADP + H+ + Shikimate 5-phosphate  (cytoplasm)
   Genes: Klebsiella_aerogenes_CAV1320__.RAST.CDS.3520 or Klebsiella_aerogenes_CAV1320__.RAST.CDS.2103
   MetaNetX MNXR4842

6. 3-phosphoshikimate 1-carboxyvinyltransferase, EC 2.5.1.19
   Phosphoenolpyruvate + Shikimate 5-phosphate ⇌ 5-O-(1-Carboxyvinyl)-3-phosphoshikimate + phosphate  (cytoplasm)
   Genes: Klebsiella_aerogenes_CAV1320__.RAST.CDS.1546
   MetaNetX MNXR4464

7. chorismate synthase, EC 4.2.3.5
   5-O-(1-Carboxyvinyl)-3-phosphoshikimate → chorismate + phosphate  (cytoplasm)
   Genes: Klebsiella_aerogenes_CAV1320__.RAST.CDS.4499
   MetaNetX MNXR1160

8. chorismate mutase, EC 5.4.99.5
   chorismate → Prephenate  (cytoplasm)
   MetaNetX MNXR1159

9. L-arogenate:2-oxoglutarate aminotransferase, EC 2.6.1.57
   L-Arogenate + Oxaloacetate ⇌ L-aspartate + Prephenate  (cytoplasm)
   Genes: Klebsiella_aerogenes_CAV1320__.RAST.CDS.2867
   MetaNetX MNXR8691

10. prephenate dehydratase, EC 4.2.1.51
   H+ + Prephenate → CO2 + H2O + keto-phenylpyruvate  (cytoplasm)
   Genes: Klebsiella_aerogenes_CAV1320__.RAST.CDS.4322 or Klebsiella_aerogenes_CAV1320__.RAST.CDS.4273
   MetaNetX MNXR4404

11. Phenylalanine Transaminase, EC 2.6.1.1, 2.6.1.42, 2.6.1.5, 2.6.1.57, 2.6.1.58, 2.6.1.9
   2-Oxoglutarate + L-phenylalanine ⇌ L-glutamate + keto-phenylpyruvate  (cytoplasm)
   Genes: Klebsiella_aerogenes_CAV1320__.RAST.CDS.2867 or (unknown gene and Klebsiella_aerogenes_CAV1320__.RAST.CDS.4761)
   Rhea 25155; KEGG R00694; MetaNetX MNXR102631

12. Phenylpyruvate:Oxygen Oxidoreductase (Hydroxylating, Decarboxylating), EC 1.13.11.27
   O2 + keto-phenylpyruvate → 2-Hydroxyphenylacetate + CO2  (cytoplasm)
   Genes: Klebsiella_aerogenes_CAV1320__.RAST.CDS.1128 or Klebsiella_aerogenes_CAV1320__.RAST.CDS.1127
   Rhea 31110; KEGG R01372; MetaNetX MNXR103126

13. Quinate:pyrroloquinoline-quinone 5-oxidoreductase, EC 1.1.99.25
   Pyrroloquinoline-quinone + Quinate → 3-Dehydroquinate + Reduced pyrroloquinoline-quinone  (cytoplasm)
   Genes: Klebsiella_aerogenes_CAV1320__.RAST.CDS.483 or Klebsiella_aerogenes_CAV1320__.RAST.CDS.1051
   MetaNetX MNXR84091

14. Phenylacetaldehyde:NAD+ Oxidoreductase Phenylalanine Metabolism Styrene Degradation, EC 1.2.1.5
   H2O + NAD+ + phenylacetaldehyde → 2 H+ + NADH + phenylacetate  (cytoplasm)
   Genes: Klebsiella_aerogenes_CAV1320__.RAST.CDS.436
   MetaNetX MNXR652

15. Phenylacetate Coenzyme A Ligase, EC 6.2.1.30
   ATP + CoA + phenylacetate → AMP + phenylacetyl-CoA(4-) + Diphosphate  (cytoplasm)
   Genes: Klebsiella_aerogenes_CAV1320__.RAST.CDS.450
   Rhea 20959; KEGG R02539; MetaNetX MNXR102315

Genes: Klebsiella_aerogenes_CAV1320__.RAST.CDS.4499, Klebsiella_aerogenes_CAV1320__.RAST.CDS.4319, Klebsiella_aerogenes_CAV1320__.RAST.CDS.1726, Klebsiella_aerogenes_CAV1320__.RAST.CDS.1152, Klebsiella_aerogenes_CAV1320__.RAST.CDS.3521, Klebsiella_aerogenes_CAV1320__.RAST.CDS.2369, Klebsiella_aerogenes_CAV1320__.RAST.CDS.3617, Klebsiella_aerogenes_CAV1320__.RAST.CDS.2867, Klebsiella_aerogenes_CAV1320__.RAST.CDS.450, Klebsiella_aerogenes_CAV1320__.RAST.CDS.4761, Klebsiella_aerogenes_CAV1320__.RAST.CDS.4322, Klebsiella_aerogenes_CAV1320__.RAST.CDS.4273, Klebsiella_aerogenes_CAV1320__.RAST.CDS.1128, Klebsiella_aerogenes_CAV1320__.RAST.CDS.1127, Klebsiella_aerogenes_CAV1320__.RAST.CDS.1546, Klebsiella_aerogenes_CAV1320__.RAST.CDS.483, Klebsiella_aerogenes_CAV1320__.RAST.CDS.1051, Klebsiella_aerogenes_CAV1320__.RAST.CDS.3603, Klebsiella_aerogenes_CAV1320__.RAST.CDS.1126, Klebsiella_aerogenes_CAV1320__.RAST.CDS.2367, Klebsiella_aerogenes_CAV1320__.RAST.CDS.3520, Klebsiella_aerogenes_CAV1320__.RAST.CDS.2103, Klebsiella_aerogenes_CAV1320__.RAST.CDS.436

Subsystem: Phenylalanine metabolism